Clusters of the STRING functional association network
Organism: Hoylesella timonensis 4401737 = DSM 22865 = JCM 15640

Mixed, incl. Peptide transport, and Peptidase M6-like, domain: tsaA, CJ232_01240, GCA_000455445_01657, CJ232_01245, CJ232_06185
Pfam phage integrase family, and RteC protein: GCA_000455445_00237, GCA_000455445_00251, GCA_000455445_00872, CJ232_00085, CJ232_00090, CJ232_00095, GCA_000455445_01028, GCA_000455445_01029, GCA_000455445_01030, GCA_000455445_01031, GCA_000455445_01032, GCA_000455445_01217, GCA_000455445_01218, GCA_000455445_01221, GCA_000455445_01222, GCA_000455445_01223, GCA_000455445_01523, CJ232_11090, CJ232_08135, CJ232_11385, CJ232_11390, GCA_000455445_01877, GCA_000455445_01878, CJ232_04520, GCA_000455445_01887, GCA_000455445_02602, CJ232_12300, GCA_000455445_02626, GCA_000455445_02627, CJ232_02290, CJ232_02295
Pfam phage integrase family, and RteC protein: GCA_000455445_00237, GCA_000455445_00251, GCA_000455445_00872, GCA_000455445_01217, GCA_000455445_01218, GCA_000455445_01221, GCA_000455445_01222, GCA_000455445_01223, CJ232_11385, CJ232_11390, GCA_000455445_01877, GCA_000455445_01878, CJ232_04520, GCA_000455445_01887, GCA_000455445_02602, CJ232_12300, GCA_000455445_02626, GCA_000455445_02627, CJ232_02290, CJ232_02295
Pfam phage integrase family, and RteC protein: GCA_000455445_00237, GCA_000455445_00251, GCA_000455445_00872, CJ232_11385, CJ232_11390, GCA_000455445_01877, GCA_000455445_01878, CJ232_04520, GCA_000455445_01887, GCA_000455445_02602, CJ232_12300, GCA_000455445_02626, GCA_000455445_02627, CJ232_02290, CJ232_02295
RteC protein, and MerR HTH family regulatory protein: GCA_000455445_00237, GCA_000455445_00251, GCA_000455445_02626, GCA_000455445_02627, CJ232_02290, CJ232_02295
Arm, DNA-binding domain, and Pfam phage integrase family: GCA_000455445_00872, CJ232_11385, CJ232_11390, CJ232_04520, GCA_000455445_01887
Pfam phage integrase family: GCA_000455445_01217, GCA_000455445_01218, GCA_000455445_01221, GCA_000455445_01222, GCA_000455445_01223
Mixed, incl. CHC2 zinc finger, and Base excision repair: GCA_000455445_01028, GCA_000455445_01029, GCA_000455445_01030, GCA_000455445_01031, GCA_000455445_01032
Mixed, incl. Virulence-associated protein E, and DNA primase activity: GCA_000455445_00011, BFS16_08940, CJ232_02875, GCA_000455445_01229, GCA_000455445_01230, GCA_000455445_01231, CJ232_07485, CJ232_11160, CJ232_10110, GCA_000455445_01252, CJ232_12450, CJ232_09630, CJ232_09635, CJ232_07470, CJ232_08045, CJ232_11155, GCA_000455445_01502, CJ232_07490, CJ232_07495, GCA_000455445_02393, CJ232_10105, CJ232_06065, CJ232_06070, CJ232_02300, CJ232_02305, CJ232_02310, CJ232_02315, CJ232_02320, CJ232_02325
Mixed, incl. Virulence-associated protein E, and DNA primase activity: GCA_000455445_00011, CJ232_07485, CJ232_11160, CJ232_10110, GCA_000455445_01252, CJ232_12450, CJ232_09630, CJ232_09635, CJ232_07470, CJ232_08045, CJ232_11155, GCA_000455445_01502, CJ232_07490, CJ232_07495, GCA_000455445_02393, CJ232_10105, CJ232_02300, CJ232_02305, CJ232_02310, CJ232_02315, CJ232_02320, CJ232_02325
Mixed, incl. Virulence-associated protein E, and DNA primase activity: GCA_000455445_00011, CJ232_07485, CJ232_11160, CJ232_10110, GCA_000455445_01252, CJ232_12450, CJ232_09630, CJ232_09635, CJ232_07470, CJ232_08045, CJ232_11155, GCA_000455445_01502, CJ232_07490, CJ232_07495, GCA_000455445_02393, CJ232_10105
Mixed, incl. Archaeal primase DnaG/twinkle-like, TOPRIM domain, and Virulence-associated E-like domain: CJ232_09630, CJ232_09635, CJ232_07470, CJ232_08045, CJ232_11155
Mixed, incl. Virulence-associated E-like domain, and Zinc finger, CHC2-type: CJ232_07485, CJ232_11160, CJ232_10110, GCA_000455445_01252, CJ232_12450
Mixed, incl. CHC2 zinc finger, and Virulence-associated E-like domain: CJ232_02300, CJ232_02305, CJ232_02310, CJ232_02315, CJ232_02320, CJ232_02325
Mixed, incl. HNH nucleases, and Cytoskeletal motor activity: BFS16_08940, CJ232_02875, GCA_000455445_01229, GCA_000455445_01230, GCA_000455445_01231, CJ232_06065, CJ232_06070
Mixed, incl. Protein of unknown function DUF4252, and DNA binding HTH domain, AraC-type: CJ232_00140, CJ232_00240, CJ232_00875, CJ232_01925, CJ232_10415, CJ232_10420, CJ232_06900, CJ232_06905, CJ232_06910, CJ232_06915, GCA_000455445_02372
Mixed, incl. DNA binding HTH domain, AraC-type, and Outer membrane protein beta-barrel domain: CJ232_00140, CJ232_00240, CJ232_00875, CJ232_01925, CJ232_10415, CJ232_10420
Protein of unknown function DUF4252, and Photosynthesis - antenna proteins: CJ232_06900, CJ232_06905, CJ232_06910, CJ232_06915, GCA_000455445_02372
Mixed, incl. Quorum sensing, and Secretion: CJ232_02150, CJ232_02210, GCA_000455445_01237, GCA_000455445_01238, CJ232_05660, CJ232_05655, CJ232_05605, CJ232_05600, GCA_000455445_01748, CJ232_05595, GCA_000455445_01827, GCA_000455445_01828, GCA_000455445_01829, GCA_000455445_01830, GCA_000455445_01833, GCA_000455445_01834, GCA_000455445_01835, GCA_000455445_01836, GCA_000455445_01841, GCA_000455445_01842, GCA_000455445_01843, GCA_000455445_01844, GCA_000455445_01845, GCA_000455445_01846, GCA_000455445_01847, GCA_000455445_01848, GCA_000455445_01849, GCA_000455445_01850, GCA_000455445_01851, GCA_000455445_01852, GCA_000455445_01853, GCA_000455445_01854, CJ232_08915, GCA_000455445_01975, GCA_000455445_01980, GCA_000455445_01998, GCA_000455445_01999, GCA_000455445_02000, GCA_000455445_02001, GCA_000455445_02002, GCA_000455445_02003, GCA_000455445_02004, GCA_000455445_02005, GCA_000455445_02006, GCA_000455445_02007, GCA_000455445_02008, GCA_000455445_02009, GCA_000455445_02010, GCA_000455445_02011, GCA_000455445_02012, GCA_000455445_02013, GCA_000455445_02014, GCA_000455445_02645, GCA_000455445_02646, GCA_000455445_02647
Mixed, incl. Quorum sensing, and Secretion: GCA_000455445_01237, GCA_000455445_01238, CJ232_05660, CJ232_05655, GCA_000455445_01827, GCA_000455445_01828, GCA_000455445_01829, GCA_000455445_01830, GCA_000455445_01833, GCA_000455445_01834, GCA_000455445_01835, GCA_000455445_01836, GCA_000455445_01841, GCA_000455445_01842, GCA_000455445_01843, GCA_000455445_01844, GCA_000455445_01845, GCA_000455445_01846, GCA_000455445_01847, GCA_000455445_01848, GCA_000455445_01849, GCA_000455445_01850, GCA_000455445_01851, GCA_000455445_01852, GCA_000455445_01853, GCA_000455445_01854, CJ232_08915, GCA_000455445_01975, GCA_000455445_01980, GCA_000455445_01998, GCA_000455445_01999, GCA_000455445_02000, GCA_000455445_02001, GCA_000455445_02002, GCA_000455445_02003, GCA_000455445_02004, GCA_000455445_02005, GCA_000455445_02006, GCA_000455445_02007, GCA_000455445_02008, GCA_000455445_02009, GCA_000455445_02010, GCA_000455445_02011, GCA_000455445_02012, GCA_000455445_02013, GCA_000455445_02014, GCA_000455445_02645, GCA_000455445_02646, GCA_000455445_02647
Mixed, incl. RHS Repeat, and Secretion: GCA_000455445_01237, GCA_000455445_01238, CJ232_05660, CJ232_05655, GCA_000455445_01827, GCA_000455445_01828, GCA_000455445_01829, GCA_000455445_01830, GCA_000455445_01833, GCA_000455445_01834, GCA_000455445_01835, GCA_000455445_01836, GCA_000455445_01841, GCA_000455445_01842, GCA_000455445_01843, GCA_000455445_01844, GCA_000455445_01845, GCA_000455445_01846, GCA_000455445_01847, GCA_000455445_01848, GCA_000455445_01849, GCA_000455445_01850, GCA_000455445_01851, GCA_000455445_01852, GCA_000455445_01853, GCA_000455445_01854, CJ232_08915, GCA_000455445_01975, GCA_000455445_01980, GCA_000455445_01999, GCA_000455445_02006, GCA_000455445_02010, GCA_000455445_02645, GCA_000455445_02646, GCA_000455445_02647
Mixed, incl. RHS Repeat, and Secretion: CJ232_05660, CJ232_05655, GCA_000455445_01827, GCA_000455445_01828, GCA_000455445_01829, GCA_000455445_01830, GCA_000455445_01833, GCA_000455445_01834, GCA_000455445_01835, GCA_000455445_01836, GCA_000455445_01841, GCA_000455445_01842, GCA_000455445_01843, GCA_000455445_01844, GCA_000455445_01845, GCA_000455445_01846, GCA_000455445_01847, GCA_000455445_01848, GCA_000455445_01849, GCA_000455445_01850, GCA_000455445_01851, GCA_000455445_01852, GCA_000455445_01853, GCA_000455445_01854, CJ232_08915, GCA_000455445_01975, GCA_000455445_01980, GCA_000455445_01999, GCA_000455445_02006, GCA_000455445_02010
Mixed, incl. Secretion, and RHS Repeat: CJ232_05660, CJ232_05655, GCA_000455445_01829, GCA_000455445_01830, GCA_000455445_01833, GCA_000455445_01841, GCA_000455445_01842, GCA_000455445_01843, GCA_000455445_01844, GCA_000455445_01845, GCA_000455445_01846, GCA_000455445_01847, GCA_000455445_01848, GCA_000455445_01849, GCA_000455445_01850, GCA_000455445_01851, GCA_000455445_01852, GCA_000455445_01853, GCA_000455445_01854, CJ232_08915, GCA_000455445_01975, GCA_000455445_01980, GCA_000455445_01999, GCA_000455445_02006, GCA_000455445_02010
Mixed, incl. RHS Repeat, and Secretion: GCA_000455445_01829, GCA_000455445_01830, GCA_000455445_01833, GCA_000455445_01841, GCA_000455445_01842, GCA_000455445_01845, GCA_000455445_01848, GCA_000455445_01849, GCA_000455445_01852, GCA_000455445_01853, GCA_000455445_01975, GCA_000455445_01980, GCA_000455445_01999, GCA_000455445_02006, GCA_000455445_02010
Mixed, incl. Secretion, and RHS Repeat: GCA_000455445_01829, GCA_000455445_01830, GCA_000455445_01833, GCA_000455445_01841, GCA_000455445_01842, GCA_000455445_01845, GCA_000455445_01848, GCA_000455445_01849, GCA_000455445_01852, GCA_000455445_01853
Secretion, and Extracellular region: GCA_000455445_01845, GCA_000455445_01848, GCA_000455445_01849, GCA_000455445_01852, GCA_000455445_01853
Mixed, incl. Protein refolding, and Secretion: GCA_000455445_01843, GCA_000455445_01844, GCA_000455445_01846, GCA_000455445_01847, GCA_000455445_01850, GCA_000455445_01851
Transposase domain (DUF772), and Quorum sensing: GCA_000455445_01237, GCA_000455445_01238, GCA_000455445_02645, GCA_000455445_02646, GCA_000455445_02647
Mixed, incl. GAD-like domain, and Domain of unknown function (DUF1911): GCA_000455445_01998, GCA_000455445_02000, GCA_000455445_02001, GCA_000455445_02002, GCA_000455445_02003, GCA_000455445_02004, GCA_000455445_02005, GCA_000455445_02007, GCA_000455445_02008, GCA_000455445_02009, GCA_000455445_02011, GCA_000455445_02012, GCA_000455445_02013, GCA_000455445_02014
Mixed, incl. GAD-like domain, and Domain of unknown function (DUF1911): GCA_000455445_02001, GCA_000455445_02002, GCA_000455445_02003, GCA_000455445_02004, GCA_000455445_02005, GCA_000455445_02007, GCA_000455445_02008
RNA-binding domain, S1, and 3-5 exonuclease: CJ232_03160, CJ232_00920, rnr, CJ232_06600, pnp
Mixed, incl. Aminopeptidase, and Lipid degradation: CJ232_02150, CJ232_02210, CJ232_05605, CJ232_05600, GCA_000455445_01748, CJ232_05595
Mostly uncharacterized, incl. 37-kD nucleoid-associated bacterial protein, and DNA alkylation repair enzyme: CJ232_02855, CJ232_02850, CJ232_02845, CJ232_02840, CJ232_02835, CJ232_02830, GCA_000455445_00238, GCA_000455445_00239, GCA_000455445_00240, GCA_000455445_00241, GCA_000455445_00242, GCA_000455445_00243, CJ232_08155, CJ232_11985, GCA_000455445_00246, CJ232_11990, GCA_000455445_00248, GCA_000455445_00249, GCA_000455445_00250, GCA_000455445_02027, GCA_000455445_02028
Mixed, incl. 37-kD nucleoid-associated bacterial protein, and DJ-1/PfpI: GCA_000455445_00239, GCA_000455445_00240, GCA_000455445_00241, GCA_000455445_00242, GCA_000455445_00243, CJ232_08155, CJ232_11985, GCA_000455445_00246, CJ232_11990, GCA_000455445_00248, GCA_000455445_00249, GCA_000455445_00250
Mixed, incl. DJ-1/PfpI, and Armadillo-type fold: GCA_000455445_00241, GCA_000455445_00242, GCA_000455445_00243, CJ232_08155, CJ232_11985
Mixed, incl. Type 1 protein exporter, and MMPL family: CJ232_02855, CJ232_02850, CJ232_02845, CJ232_02840, CJ232_02835, CJ232_02830
Mixed, incl. Organelle organization, and Domain of unknown function (DUF1896): GCA_000455445_00001, CJ232_09040, CJ232_09045, CJ232_09050, GCA_000455445_00252, CJ232_12360, GCA_000455445_01216, CJ232_08910, CJ232_10750, CJ232_10745, CJ232_10740, GCA_000455445_01826, CJ232_11370, GCA_000455445_01857, GCA_000455445_01860, GCA_000455445_01876, CJ232_11170, GCA_000455445_01964, GCA_000455445_01965, CJ232_11405, GCA_000455445_01967, GCA_000455445_01968, CJ232_10875, GCA_000455445_02392, CJ232_09090, GCA_000455445_02414, GCA_000455445_02415, GCA_000455445_02416, traN-2, CJ232_12305, CJ232_11920, CJ232_08920, CJ232_08965, CJ232_08970, CJ232_08975, CJ232_08980, CJ232_10770, CJ232_09010, traJ-2, traK-2, traM-2, traN-3, GCA_000455445_02710, GCA_000455445_02711, CJ232_10820, traK-3, traJ-3, GCA_000455445_02721
Mixed, incl. Organelle organization, and Domain of unknown function (DUF1896): GCA_000455445_00252, CJ232_12360, GCA_000455445_01216, CJ232_08910, CJ232_10750, CJ232_10745, CJ232_10740, GCA_000455445_01826, CJ232_11370, GCA_000455445_01857, GCA_000455445_01860, GCA_000455445_01876, CJ232_11170, CJ232_11405, GCA_000455445_01967, GCA_000455445_01968, CJ232_10875, GCA_000455445_02392, CJ232_09090, GCA_000455445_02414, GCA_000455445_02415, GCA_000455445_02416, traN-2, CJ232_12305, CJ232_11920, CJ232_08920, CJ232_08965, CJ232_08970, CJ232_08975, CJ232_08980, CJ232_10770, CJ232_09010, traJ-2, traK-2, traM-2, traN-3, GCA_000455445_02710, GCA_000455445_02711, CJ232_10820, traK-3, traJ-3, GCA_000455445_02721
Mixed, incl. Exodeoxyribonuclease V complex, and MobC-like protein: GCA_000455445_00252, CJ232_10750, CJ232_10745, CJ232_10740, GCA_000455445_01826, CJ232_11370, GCA_000455445_01860, CJ232_11405, GCA_000455445_01967, GCA_000455445_01968, CJ232_10875, GCA_000455445_02392, CJ232_09090, GCA_000455445_02414, GCA_000455445_02415, GCA_000455445_02416, traN-2, CJ232_12305, CJ232_11920, CJ232_08920, CJ232_08965, CJ232_08970, CJ232_08975, CJ232_08980, CJ232_10770, CJ232_09010, traJ-2, traK-2, traM-2, traN-3, GCA_000455445_02710, GCA_000455445_02711, CJ232_10820, traK-3, traJ-3, GCA_000455445_02721
Mixed, incl. Protein of unknown function (DUF3945), and Domain of unknown function (DUF1896): GCA_000455445_00252, CJ232_11370, GCA_000455445_01860, CJ232_10875, GCA_000455445_02392, CJ232_09090, GCA_000455445_02414, GCA_000455445_02415, GCA_000455445_02416, traN-2, CJ232_12305, CJ232_11920, CJ232_08920, CJ232_08980, traN-3, GCA_000455445_02710, GCA_000455445_02711, CJ232_10820
